A KEGG organism pathway
Organism: Pseudomonas inefficax (Prokaryotes > Bacteria > other Gammaproteobacteria > Pseudomonas)
The steps and any description are KEGG's general ones. This genome's genes are matched to them by orthology.
Only part of this genome's gene assignments is listed here.

## Genes
- RIN61_11885: DNA-3-methyladenine glycosylase I [K01246; EC 3.2.2.20]
- ligA (RIN61_03375): DNA ligase (NAD+) [K01972; EC 6.5.1.2]
- ligB (RIN61_09585): DNA ligase (NAD+) [K01972; EC 6.5.1.2]
- polA (RIN61_12195): DNA polymerase I [K02335; EC 2.7.7.7]
- mutY (RIN61_13255): A/G-specific adenine glycosylase [K03575; EC 3.2.2.31]
- ung (RIN61_06180): uracil-DNA glycosylase [K03648; EC 3.2.2.27]
- recJ (RIN61_17180): single-stranded-DNA-specific exonuclease [K07462; EC 3.1.-.-]
- mutM (RIN61_10430): formamidopyrimidine-DNA glycosylase [K10563; EC 3.2.2.23, 4.2.99.18]
- nth (RIN61_05825): endonuclease III [K10773; EC 3.2.2.-, 4.2.99.18]

This pathway is Base excision repair - Pseudomonas inefficax.
KEGG pathway pix03410
Class: Genetic Information Processing > Replication and repair
